# Lipoic acid metabolism - Chlamydia abortus AB7
KEGG pathway cabo00785
Organism: Chlamydia abortus AB7 (Prokaryotes > Bacteria > Chlamydiota > Chlamydia)
The steps and any description are KEGG's general ones. This genome's genes are matched to them by orthology.
Class: Metabolism > Metabolism of cofactors and vitamins

Pyruvate oxidation, pyruvate => acetyl-CoA (module M00307, complete in this genome):
1. Pyruvate + Thiamin diphosphate => 2-(alpha-Hydroxyethyl)thiamine diphosphate. Pyruvate + Thiamin diphosphate <=> 2-(alpha-Hydroxyethyl)thiamine diphosphate + CO2 (R00014, EC 1.2.4.1). Catalysed by pyruvate dehydrogenase E1 component subunit alpha: pdhA (AB7_5181); pyruvate dehydrogenase E1 component subunit beta: pdhB (AB7_5171).
2. 2-(alpha-Hydroxyethyl)thiamine diphosphate + Enzyme N6-(lipoyl)lysine <=> [Dihydrolipoyllysine-residue acetyltransferase] S-acetyldihydrolipoyllysine + Thiamin diphosphate (R03270, EC 1.2.4.1). Catalysed by pyruvate dehydrogenase E1 component subunit alpha: pdhA; pyruvate dehydrogenase E1 component subunit beta: pdhB.
3. [Dihydrolipoyllysine-residue acetyltransferase] S-acetyldihydrolipoyllysine => Acetyl-CoA + Enzyme N6-(dihydrolipoyl)lysine. Acetyl-CoA + Enzyme N6-(dihydrolipoyl)lysine <=> CoA + [Dihydrolipoyllysine-residue acetyltransferase] S-acetyldihydrolipoyllysine (R02569, EC 2.3.1.12). Catalysed by pyruvate dehydrogenase E2 component (dihydrolipoyllysine-residue acetyltransferase): pdhC (AB7_5161).
Alternative to steps 1-3: Pyruvate => Acetyl-CoA. Pyruvate + CoA + NAD+ <=> Acetyl-CoA + CO2 + NADH + H+ (R00209, EC 1.2.1.104). Catalysed by pyruvate dehydrogenase E1 component subunit alpha: pdhA; pyruvate dehydrogenase E1 component subunit beta: pdhB; dihydrolipoyl dehydrogenase: pdhD (AB7_9931); pyruvate dehydrogenase E2 component (dihydrolipoyllysine-residue acetyltransferase): pdhC.
4. Enzyme N6-(dihydrolipoyl)lysine <=> Enzyme N6-(lipoyl)lysine. Enzyme N6-(dihydrolipoyl)lysine + NAD+ <=> Enzyme N6-(lipoyl)lysine + NADH + H+ (R07618, EC 1.8.1.4). Catalysed by dihydrolipoyl dehydrogenase: pdhD.

Lipoic acid biosynthesis, plants and bacteria, octanoyl-ACP => dihydrolipoyl-E2/H (module M00881, partly present):
1. Octanoyl-[acp] => [Lipoyl-carrier protein E2]-N6-octanoyl-L-lysine. Reaction R12427. No gene is listed for this step.
2. [Lipoyl-carrier protein E2]-N6-octanoyl-L-lysine => Enzyme N6-(dihydrolipoyl)lysine. [Lipoyl-carrier protein E2]-N6-octanoyl-L-lysine + [Fe-S] cluster scaffold protein carrying a [4Fe-4S]2+ cluster + 2 S-Adenosyl-L-methionine + 2 Reduced [2Fe-2S] ferredoxin + 8 H+ <=> Enzyme N6-(dihydrolipoyl)lysine + [Fe-S] cluster scaffold protein + 2 Hydrogen sulfide + 4 Fe2+ + 2 L-Methionine + 2 5'-Deoxyadenosine + 2 Oxidized [2Fe-2S] ferredoxin (R12423, EC 2.8.1.8). Catalysed by lipoyl synthase: lipA3 (AB7_9941).
3. From the substrate of step 1: Octanoyl-[acp] => [Glycine cleavage system H]-N6-octanoyl-L-lysine. Reaction R12428. No gene is listed for this step.
4. [Glycine cleavage system H]-N6-octanoyl-L-lysine => Dihydrolipoylprotein. [Glycine cleavage system H]-N6-octanoyl-L-lysine + [Fe-S] cluster scaffold protein carrying a [4Fe-4S]2+ cluster + 2 S-Adenosyl-L-methionine + 2 Reduced [2Fe-2S] ferredoxin + 8 H+ <=> Dihydrolipoylprotein + [Fe-S] cluster scaffold protein + 2 Hydrogen sulfide + 4 Fe2+ + 2 L-Methionine + 2 5'-Deoxyadenosine + 2 Oxidized [2Fe-2S] ferredoxin (R12424, EC 2.8.1.8). Catalysed by lipoyl synthase: lipA3.

Further reactions:
Dihydrolipoylprotein <=> Lipoylprotein. Dihydrolipoylprotein + NAD+ <=> Lipoylprotein + NADH + H+ (R03815, EC 1.8.1.4). Catalysed by dihydrolipoyl dehydrogenase: pdhD.
2-Oxoglutarate + Thiamin diphosphate => 3-Carboxy-1-hydroxypropyl-ThPP. 2-Oxoglutarate + Thiamin diphosphate <=> 3-Carboxy-1-hydroxypropyl-ThPP + CO2 (R00621, EC 1.2.4.2). Catalysed by 2-oxoglutarate dehydrogenase E1 component: sucA (AB7_4551).
3-Carboxy-1-hydroxypropyl-ThPP + Enzyme N6-(lipoyl)lysine <=> [Dihydrolipoyllysine-residue succinyltransferase] S-succinyldihydrolipoyllysine + Thiamin diphosphate (R03316, EC 1.2.4.2). Catalysed by 2-oxoglutarate dehydrogenase E1 component: sucA.
Links Thiamin diphosphate + 3-Methyl-2-oxobutanoic acid and 2-Methyl-1-hydroxypropyl-ThPP. 3-Methyl-2-oxobutanoic acid + Thiamin diphosphate <=> 2-Methyl-1-hydroxypropyl-ThPP + CO2 (R07599, EC 1.2.4.4). Catalysed by 2-oxoisovalerate dehydrogenase E1 component: AB7_3581.
Links 2-Methyl-1-hydroxypropyl-ThPP + Enzyme N6-(lipoyl)lysine and Thiamin diphosphate + [Dihydrolipoyllysine-residue (2-methylpropanoyl)transferase] S-(2-methylpropanoyl)dihydrolipoyllysine. 2-Methyl-1-hydroxypropyl-ThPP + Enzyme N6-(lipoyl)lysine <=> [Dihydrolipoyllysine-residue (2-methylpropanoyl)transferase] S-(2-methylpropanoyl)dihydrolipoyllysine + Thiamin diphosphate (R07600, EC 1.2.4.4). Catalysed by 2-oxoisovalerate dehydrogenase E1 component: AB7_3581.
Links Thiamin diphosphate + 4-Methyl-2-oxopentanoate and 3-Methyl-1-hydroxybutyl-ThPP. 4-Methyl-2-oxopentanoate + Thiamin diphosphate <=> 3-Methyl-1-hydroxybutyl-ThPP + CO2 (R07601, EC 1.2.4.4). Catalysed by 2-oxoisovalerate dehydrogenase E1 component: AB7_3581.
Links 3-Methyl-1-hydroxybutyl-ThPP + Enzyme N6-(lipoyl)lysine and Thiamin diphosphate + [Dihydrolipoyllysine-residue (2-methylpropanoyl)transferase] S-(3-methylbutanoyl)dihydrolipoyllysine. 3-Methyl-1-hydroxybutyl-ThPP + Enzyme N6-(lipoyl)lysine <=> [Dihydrolipoyllysine-residue (2-methylpropanoyl)transferase] S-(3-methylbutanoyl)dihydrolipoyllysine + Thiamin diphosphate (R07602, EC 1.2.4.4). Catalysed by 2-oxoisovalerate dehydrogenase E1 component: AB7_3581.
Links Thiamin diphosphate + (S)-3-Methyl-2-oxopentanoic acid and 2-Methyl-1-hydroxybutyl-ThPP. (S)-3-Methyl-2-oxopentanoic acid + Thiamin diphosphate <=> 2-Methyl-1-hydroxybutyl-ThPP + CO2 (R07603, EC 1.2.4.4). Catalysed by 2-oxoisovalerate dehydrogenase E1 component: AB7_3581.
Links 2-Methyl-1-hydroxybutyl-ThPP + Enzyme N6-(lipoyl)lysine and Thiamin diphosphate + [Dihydrolipoyllysine-residue (2-methylpropanoyl)transferase] S-(2-methylbutanoyl)dihydrolipoyllysine. 2-Methyl-1-hydroxybutyl-ThPP + Enzyme N6-(lipoyl)lysine <=> [Dihydrolipoyllysine-residue (2-methylpropanoyl)transferase] S-(2-methylbutanoyl)dihydrolipoyllysine + Thiamin diphosphate (R07604, EC 1.2.4.4). Catalysed by 2-oxoisovalerate dehydrogenase E1 component: AB7_3581.
[Dihydrolipoyllysine-residue succinyltransferase] S-glutaryldihydrolipoyllysine => Enzyme N6-(dihydrolipoyl)lysine + Glutaryl-CoA. Glutaryl-CoA + Enzyme N6-(dihydrolipoyl)lysine <=> CoA + [Dihydrolipoyllysine-residue succinyltransferase] S-glutaryldihydrolipoyllysine (R02571, EC 2.3.1.61). Catalysed by 2-oxoglutarate dehydrogenase E2 component (dihydrolipoamide succinyltransferase): AB7_2411, sucB (AB7_4561).
[Dihydrolipoyllysine-residue succinyltransferase] S-succinyldihydrolipoyllysine => Succinyl-CoA + Enzyme N6-(dihydrolipoyl)lysine. Succinyl-CoA + Enzyme N6-(dihydrolipoyl)lysine <=> CoA + [Dihydrolipoyllysine-residue succinyltransferase] S-succinyldihydrolipoyllysine (R02570, EC 2.3.1.61). Catalysed by 2-oxoglutarate dehydrogenase E2 component (dihydrolipoamide succinyltransferase): AB7_2411, sucB.
(R)-Lipoate => Lipoyl-AMP. ATP + (R)-Lipoate <=> Diphosphate + Lipoyl-AMP (R07770, EC 6.3.1.20). Catalysed by lipoate---protein ligase: AB7_1341, AB7_3861.
Octanoic acid => [Lipoyl-carrier protein E2]-N6-octanoyl-L-lysine. ATP + Octanoic acid + Lipoyl-carrier protein E2 <=> [Lipoyl-carrier protein E2]-N6-octanoyl-L-lysine + AMP + Diphosphate (R12429, EC 6.3.1.20). Catalysed by lipoate---protein ligase: AB7_1341, AB7_3861.
(R)-Lipoate => Lipoylprotein. ATP + (R)-Lipoate + Glycine cleavage system H <=> Lipoylprotein + AMP + Diphosphate (R12433, EC 6.3.1.20). Catalysed by lipoate---protein ligase: AB7_1341, AB7_3861.
Dihydrolipoate => Dihydrolipoyl-AMP. ATP + Dihydrolipoate <=> Dihydrolipoyl-AMP + Diphosphate (R12434). Catalysed by lipoate---protein ligase: AB7_1341, AB7_3861.
(R)-Lipoate => Enzyme N6-(lipoyl)lysine. ATP + (R)-Lipoate + Lipoyl-carrier protein E2 <=> Enzyme N6-(lipoyl)lysine + AMP + Diphosphate (R12449, EC 6.3.1.20). Catalysed by lipoate---protein ligase: AB7_1341, AB7_3861.

Other genes on the map:
AB7_3891: putative glycine cleavage system H protein [K02437]

Modules complete in this genome:
Pyruvate oxidation, pyruvate => acetyl-CoA (M00307)
